Peroxisome - Fluviibacter phosphoraccumulans
KEGG pathway fpho04146
Organism: Fluviibacter phosphoraccumulans (Prokaryotes > Bacteria > Betaproteobacteria > Fluviibacter)
Projected from a reference pathway through KEGG orthologs, so not all of it need apply to this organism.
Only part of this genome's gene assignments is listed here.
Class: Cellular Processes > Transport and catabolism

Genes:
  icd2 (SHINM1_013710): isocitrate dehydrogenase, NADP-dependent [K00031; EC 1.1.1.42]
  SHINM1_002720: long-chain-fatty-acid--CoA ligase [K01897; EC 6.2.1.3]
  sodB (SHINM1_012100): superoxide dismutase [K04564; EC 1.15.1.1]
